# Citrate cycle (TCA cycle) - Telopea speciosissima (New South Wales waratah)
KEGG pathway tss00020
Organism: Telopea speciosissima (New South Wales waratah) (Eukaryotes > Plants > Eudicots > Protea family)
The steps and any description are KEGG's general ones. This genome's genes are matched to them by orthology.
Class: Metabolism > Carbohydrate metabolism

The citrate cycle (TCA cycle, Krebs cycle) is an important aerobic pathway for the final steps of the oxidation of carbohydrates and fatty acids. The cycle starts with acetyl-CoA, the activated form of acetate, derived from glycolysis and pyruvate oxidation for carbohydrates and from beta oxidation of fatty acids. The two-carbon acetyl group in acetyl-CoA is transferred to the four-carbon compound of oxaloacetate to form the six-carbon compound of citrate. In a series of reactions two carbons in citrate are oxidized to CO2 and the reaction pathway supplies NADH for use in the oxidative phosphorylation and other metabolic processes. The pathway also supplies important precursor metabolites including 2-oxoglutarate. At the end of the cycle the remaining four-carbon part is transformed back to oxaloacetate. According to the genome sequence data, many organisms seem to lack genes for the full cycle, but contain genes for specific segments.

Citrate cycle, first carbon oxidation, oxaloacetate => 2-oxoglutarate (module M00010, complete in this genome)
Step 1: Oxaloacetate + Acetyl-CoA <=> Citrate. Citrate + CoA <=> Acetyl-CoA + H2O + Oxaloacetate (R00351, EC 2.3.3.1). Catalysed by citrate synthase: 122642972, 122651871.
Step 2: Citrate <=> Isocitrate. Citrate <=> cis-Aconitate + H2O (R01325, EC 4.2.1.3). Catalysed by aconitate hydratase: 122639836, 122641813, 122661448. Then: Isocitrate <=> cis-Aconitate + H2O (R01900, EC 4.2.1.3). Catalysed by aconitate hydratase: 122639836, 122641813, 122661448. Alternatively: Citrate <=> Isocitrate (R01324, EC 4.2.1.3). Catalysed by aconitate hydratase: 122639836, 122641813, 122661448.
Step 3: Isocitrate => 2-Oxoglutarate. Isocitrate + NADP+ <=> Oxalosuccinate + NADPH + H+ (R01899, EC 1.1.1.42). Catalysed by isocitrate dehydrogenase: 122651747, 122670846. Then: Oxalosuccinate <=> 2-Oxoglutarate + CO2 (R00268, EC 1.1.1.42). Catalysed by isocitrate dehydrogenase: 122651747, 122670846. Alternatively: Isocitrate + NADP+ <=> 2-Oxoglutarate + CO2 + NADPH + H+ (R00267, EC 1.1.1.42). Catalysed by isocitrate dehydrogenase: 122651747, 122670846. Alternatively: Isocitrate + NAD+ <=> 2-Oxoglutarate + CO2 + NADH + H+ (R00709, EC 1.1.1.41). Catalysed by isocitrate dehydrogenase (NAD+): 122642693, 122647192, 122652186, 122667697, 122668854.

Pyruvate oxidation, pyruvate => acetyl-CoA (module M00307, complete in this genome)
Step 1: Pyruvate + Thiamin diphosphate => 2-(alpha-Hydroxyethyl)thiamine diphosphate. Pyruvate + Thiamin diphosphate <=> 2-(alpha-Hydroxyethyl)thiamine diphosphate + CO2 (R00014, EC 1.2.4.1). Catalysed by pyruvate dehydrogenase E1 component subunit alpha: 122638916, 122655868, 122664147, 122672003; pyruvate dehydrogenase E1 component subunit beta: 122656105, 122664354, 122672770.
Step 2: 2-(alpha-Hydroxyethyl)thiamine diphosphate + Enzyme N6-(lipoyl)lysine <=> [Dihydrolipoyllysine-residue acetyltransferase] S-acetyldihydrolipoyllysine + Thiamin diphosphate (R03270, EC 1.2.4.1). Catalysed by pyruvate dehydrogenase E1 component subunit alpha: 122638916, 122655868, 122664147, 122672003; pyruvate dehydrogenase E1 component subunit beta: 122656105, 122664354, 122672770.
Step 3: [Dihydrolipoyllysine-residue acetyltransferase] S-acetyldihydrolipoyllysine <=> Acetyl-CoA + Enzyme N6-(dihydrolipoyl)lysine. Acetyl-CoA + Enzyme N6-(dihydrolipoyl)lysine <=> CoA + [Dihydrolipoyllysine-residue acetyltransferase] S-acetyldihydrolipoyllysine (R02569, EC 2.3.1.12). Catalysed by pyruvate dehydrogenase E2 component (dihydrolipoyllysine-residue acetyltransferase): 122661808, 122664595, 122667137, 122671587.
  Alternative to steps 1-3: Pyruvate => Acetyl-CoA. Pyruvate + CoA + NAD+ <=> Acetyl-CoA + CO2 + NADH + H+ (R00209, EC 1.2.1.104). Catalysed by pyruvate dehydrogenase E1 component subunit alpha: 122638916, 122655868, 122664147, 122672003; pyruvate dehydrogenase E1 component subunit beta: 122656105, 122664354, 122672770; dihydrolipoyl dehydrogenase: 122654392, 122659909, 122667729, 122669049; pyruvate dehydrogenase E2 component (dihydrolipoyllysine-residue acetyltransferase): 122661808, 122664595, 122667137, 122671587.
Step 4: Enzyme N6-(dihydrolipoyl)lysine <=> Enzyme N6-(lipoyl)lysine. Enzyme N6-(dihydrolipoyl)lysine + NAD+ <=> Enzyme N6-(lipoyl)lysine + NADH + H+ (R07618, EC 1.8.1.4). Catalysed by dihydrolipoyl dehydrogenase: 122654392, 122659909, 122667729, 122669049.

Citrate cycle (TCA cycle, Krebs cycle) (module M00009, partly present)
Step 1: Acetyl-CoA + Oxaloacetate <=> Citrate. Reaction R00351 (122642972, 122651871), as in step 1 of module M00010.
Step 2: Citrate <=> Isocitrate. Reaction R01325 (122639836, 122641813, 122661448), as in step 2 of module M00010. Then: Reaction R01900 (122639836, 122641813, 122661448), as in step 2 of module M00010. Alternatively: Reaction R01324 (122639836, 122641813, 122661448), as in step 2 of module M00010.
Step 3: Isocitrate => 2-Oxoglutarate. Reaction R01899 (122651747, 122670846), as in step 3 of module M00010. Then: Reaction R00268 (122651747, 122670846), as in step 3 of module M00010. Alternatively: Reaction R00267 (122651747, 122670846), as in step 3 of module M00010. Alternatively: Reaction R00709 (122642693, 122647192, 122652186, 122667697, 122668854), as in step 3 of module M00010.
Step 4: 2-Oxoglutarate + Enzyme N6-(lipoyl)lysine => [Dihydrolipoyllysine-residue succinyltransferase] S-succinyldihydrolipoyllysine. 2-Oxoglutarate + Thiamin diphosphate <=> 3-Carboxy-1-hydroxypropyl-ThPP + CO2 (R00621, EC 1.2.4.2). Catalysed by 2-oxoglutarate dehydrogenase E1 component: 122640741, 122650099. Then: 3-Carboxy-1-hydroxypropyl-ThPP + Enzyme N6-(lipoyl)lysine <=> [Dihydrolipoyllysine-residue succinyltransferase] S-succinyldihydrolipoyllysine + Thiamin diphosphate (R03316, EC 1.2.4.2). Catalysed by 2-oxoglutarate dehydrogenase E1 component: 122640741, 122650099. Alternatively: 2-Oxoglutarate + Enzyme N6-(lipoyl)lysine <=> [Dihydrolipoyllysine-residue succinyltransferase] S-succinyldihydrolipoyllysine + CO2 (R01700, EC 1.2.4.2). Catalysed by 2-oxoglutarate dehydrogenase E1 component: 122640741, 122650099.
Step 5: [Dihydrolipoyllysine-residue succinyltransferase] S-succinyldihydrolipoyllysine <=> Succinyl-CoA + Enzyme N6-(dihydrolipoyl)lysine. Succinyl-CoA + Enzyme N6-(dihydrolipoyl)lysine <=> CoA + [Dihydrolipoyllysine-residue succinyltransferase] S-succinyldihydrolipoyllysine (R02570, EC 2.3.1.61). Catalysed by 2-oxoglutarate dehydrogenase E2 component (dihydrolipoamide succinyltransferase): 122639651, 122646343.
Step 6: Enzyme N6-(dihydrolipoyl)lysine <=> Enzyme N6-(lipoyl)lysine. Reaction R07618 (122654392, 122659909, 122667729, 122669049), as in step 4 of module M00307.
Step 7: Succinyl-CoA <=> Succinate. GTP + Succinate + CoA <=> GDP + Orthophosphate + Succinyl-CoA (R00432, EC 6.2.1.4). Catalysed by succinyl-CoA synthetase alpha subunit: 122646012, 122646482; succinyl-CoA synthetase beta subunit: 122642562, 122655878. Alternatively: ITP + Succinate + CoA <=> IDP + Orthophosphate + Succinyl-CoA (R00727, EC 6.2.1.4). Catalysed by succinyl-CoA synthetase alpha subunit: 122646012, 122646482; succinyl-CoA synthetase beta subunit: 122642562, 122655878.
Step 8: Succinate <=> Fumarate. Quinone + Succinate <=> Hydroquinone + Fumarate (R02164, EC 1.3.5.1). Catalysed by succinate dehydrogenase (ubiquinone) flavoprotein subunit: 122661442; succinate dehydrogenase (ubiquinone) iron-sulfur subunit: 122654780, 122670434.
Step 9: Fumarate <=> (S)-Malate. (S)-Malate <=> Fumarate + H2O (R01082, EC 4.2.1.2). Catalysed by fumarate hydratase, class II: 122658045, 122669144.
Step 10: (S)-Malate <=> Oxaloacetate. (S)-Malate + NAD+ <=> Oxaloacetate + NADH + H+ (R00342, EC 1.1.1.37). Catalysed by malate dehydrogenase: 122642032, 122659290, 122663721; malate dehydrogenase: 122640805, 122651838, 122657580, 122662027, 122667545.

Further reactions
  Acetyl-CoA + Oxaloacetate <=> Citrate. ATP + Citrate + CoA <=> ADP + Orthophosphate + Acetyl-CoA + Oxaloacetate (R00352, EC 2.3.3.8). Catalysed by ATP citrate (pro-S)-lyase: 122656988, 122658724, 122658909, 122671269, 122671565.
  Oxaloacetate => Phosphoenolpyruvate. ATP + Oxaloacetate <=> ADP + Phosphoenolpyruvate + CO2 (R00341, EC 4.1.1.49). Catalysed by phosphoenolpyruvate carboxykinase (ATP): 122660159, 122662537, 122662539.

Compounds on the reference map, across all species
Pyruvate; Acetyl-CoA; 2-Oxoglutarate; Oxaloacetate; Succinate; Thiamin diphosphate; Phosphoenolpyruvate; Succinyl-CoA; Fumarate; (S)-Malate; Citrate; Isocitrate; cis-Aconitate; 2-(alpha-Hydroxyethyl)thiamine diphosphate; Oxalosuccinate; 3-Carboxy-1-hydroxypropyl-ThPP; Enzyme N6-(lipoyl)lysine; Enzyme N6-(dihydrolipoyl)lysine; [Dihydrolipoyllysine-residue succinyltransferase] S-succinyldihydrolipoyllysine; [Dihydrolipoyllysine-residue acetyltransferase] S-acetyldihydrolipoyllysine

Modules complete in this genome
  Citrate cycle, first carbon oxidation, oxaloacetate => 2-oxoglutarate (M00010)
  Gluconeogenesis, oxaloacetate => fructose-6P (M00003)
  Pyruvate oxidation, pyruvate => acetyl-CoA (M00307)

Related pathways
  Glycolysis / Gluconeogenesis; Ascorbate and aldarate metabolism; Fatty acid biosynthesis; Fatty acid elongation; Fatty acid degradation; Oxidative phosphorylation; Arginine biosynthesis; Alanine, aspartate and glutamate metabolism; Valine, leucine and isoleucine degradation; Tyrosine metabolism; D-Amino acid metabolism; Glyoxylate and dicarboxylate metabolism
